MapMan bin: Chromatin organisation > post-translational histone modification > histone lysine methylation > AOD group histone demethylase activities > lysine-specific demethylase (LDL3)
Species: Eucalyptus grandis
Database: MapMan bin assignment (PLAZA 5.0)
Identifier: 12.3.3.7.2
Parent bin: Chromatin organisation > post-translational histone modification > histone lysine methylation > AOD group histone demethylase activities

Genes assigned to this bin (1):
- LOC104448812 (lysine-specific histone demethylase 1 homolog 3)
